Glycine, serine and threonine metabolism in Hydra magnipapillata
Subsystem of Path2Models BMID000000142018, a genome-scale metabolic model of Hydra magnipapillata. It holds 32 reactions and 30 genes.
The model assigns no subsystems; reactions are grouped by the KEGG pathway of their KEGG reaction, so a group may be only a fragment of its pathway. Arrows are two-way because the pipeline did not curate directions.

reaction | equation | compartment | EC | gene rule | PMID
MNXR1363_i: L-serine hydro-lyase (adding homocysteine; L-cystathionine-forming) | H2O + L-cystathionine dizwitterion <=> homocysteine zwitterion + L-serine | intracellular | 4.2.1.22 | 100209141 | -
MNXR949_i: Trimethylaminoacetate:L-homosysteine S-methyltransferase | homocysteine zwitterion + betaine <=> N,N-dimethylglycine zwitterion + L-methionine zwitterion | intracellular | 2.1.1.5 | 100206048 or 100204966 | -
MNXR59267_i: N,N-dimethylglycine:electron-transfer flavoprotein oxidoreductase (demethylating) | H2O + Electron-transferring flavoprotein + N,N-dimethylglycine zwitterion <=> a reduced electron-transfer flavoprotein + sarcosine + formaldehyde | intracellular | 1.5.8.4 | 100209590 | -
MNXR59169_i: sarcosine:electron-transfer flavoprotein oxidoreductase (demethylating) | H2O + Electron-transferring flavoprotein + sarcosine <=> a reduced electron-transfer flavoprotein + glycine + formaldehyde | intracellular | 1.5.8.3 | 100197405 | -
MNXR4772_i: sarcosine:oxygen oxidoreductase (demethylating) | H2O + sarcosine + dioxygen <=> hydrogen peroxide + glycine + formaldehyde | intracellular | 1.5.3.1 | 100197405 | -
MNXR5056_i: L-Allothreonine acetaldehyde-lyase | glycine + acetaldehyde <=> L-allothreonine zwitterion | intracellular | 4.1.2.48, 4.1.2.49, 4.1.2.5 | 100197094 | -
MNXR2619_i: 5,10-Methylenetetrahydrofolate:glycine hydroxymethyltransferase | (6R)-5,10-methylenetetrahydrofolate + H2O + glycine <=> L-serine + (6S)-5,6,7,8-tetrahydrofolate | intracellular | 2.1.2.1 | 100198722 or 100201405 or 100202856 or 100199685 | -
MNXR4486_i: O-phospho-L-serine phosphohydrolase | H2O + O-phospho-L-serine <=> L-serine + phosphate | intracellular | 3.1.3.2, 3.1.3.26, 3.1.3.3, 3.1.3.8 | 100214335 | -
MNXR4812_i: L-serine ammonia-lyase | NH4(+) + pyruvate <=> L-serine | intracellular | 4.2.1.13, 4.3.1.15, 4.3.1.17, 4.3.1.19 | 100211796 or 100215910 | -
MNXR35532_i: L-serine hydro-lyase (adding hydrogen sulfide, L-cysteine-forming) | H2O + L-cysteine zwitterion <=> H(+) + L-serine + hydrogen sulfide | intracellular | 4.2.1.22, 4.4.1.1 | 100209141 | -
MNXR55550_i: S-aminomethyldihydrolipoylprotein:(6S)-tetrahydrofolate aminomethyltransferase (ammonia-forming) | NH4(+) + dihydrolipoylprotein + (6R)-5,10-methylenetetrahydrofolate <=> (6S)-5,6,7,8-tetrahydrofolate + S(8)-aminomethyldihydrolipoylprotein | intracellular | 2.1.2.10 | 100199685 or 100198722 or 100201405 or 100202856 | -
MNXR55549_i: glycine:lipoylprotein oxidoreductase (decarboxylating and acceptor-aminomethylating) | CO(2) + S(8)-aminomethyldihydrolipoylprotein <=> glycine + lipoylprotein | intracellular | 1.4.4.2 | 100209748 | -
MNXR5055_i: L-threonine acetaldehyde-lyase (glycine-forming) | glycine + acetaldehyde <=> L-threonine zwitterion | intracellular | 4.1.2.48, 4.1.2.5 | 100197094 | -
MNXR5058_i: L-threonine ammonia-lyase (2-oxobutanoate-forming) | NH4(+) + 2-oxobutanoate <=> L-threonine zwitterion | intracellular | 4.3.1.19 | 100211796 or 100215910 | -
MNXR5057_i: L-threonine:NAD+ oxidoreductase | 2 H(+) + NADH(2-) + L-2-amino-3-oxobutanoate <=> L-threonine zwitterion + NAD(+) | intracellular | 1.1.1.103 | 100215415 | -
MNXR946_i: p-cumic alcohol:NAD+ oxidoreductase | H2O + betaine aldehyde + NAD(+) <=> 2 H(+) + NADH(2-) + betaine | intracellular | 1.2.1.3, 1.2.1.8 | 100198995 | -
MNXR947_i: p-Cumic alcohol:NADP+ oxidoreductase | H2O + betaine aldehyde + NADP(+) <=> 2 H(+) + betaine + NADPH | intracellular | 1.2.1.8 | 100198995 | -
MNXR4184_i: 3-Phospho-D-glycerate:NAD+ 2-oxidoreductase | H(+) + NADH(2-) + 3-phospho-hydroxypyruvate <=> 3-phospho-D-glycerate + NAD(+) | intracellular | 1.1.1.95 | 100200310 | -
MNXR4195_i: 2-Phospho-D-glycerate 2,3-phosphomutase | 3-phospho-D-glycerate <=> 2-phospho-D-glycerate | intracellular | 5.4.2.1, 5.4.2.4 | 100201970 or 100202418 | -
MNXR2756_i: ATP:(R)-glycerate 3-phosphotransferase | H(+) + 3-phospho-D-glycerate + ADP <=> D-glycerate + ATP | intracellular | 2.7.1.31 | 100211693 | -
MNXR2572_i: dihydrolipoylprotein:NAD+ oxidoreductase | H(+) + NADH(2-) + lipoylprotein <=> dihydrolipoylprotein + NAD(+) | intracellular | 1.8.1.4 | 100203520 | -
MNXR1151_i: R08557 | H(+) + NADH(2-) + betaine aldehyde <=> NAD(+) + choline | intracellular | 1.1.1.-, 1.1.1.1, 1.1.99.1 | 100200022 or 100206241 | -
MNXR56289_i: choline:acceptor 1-oxidoreductase | choline + an oxidized electron acceptor <=> AH2 + betaine aldehyde | intracellular | 1.1.99.1 | 100200022 or 100206241 | -
MNXR18214_i: R08558 | H(+) + betaine aldehyde + NADPH <=> NADP(+) + choline | intracellular | 1.1.1.-, 1.1.1.1 | 100200022 or 100206241 | -
MNXR2743_i: Acetyl-CoA:glycine C-acetyltransferase | H(+) + CoA + L-2-amino-3-oxobutanoate <=> acetyl-CoA(4-) + glycine | intracellular | 2.3.1.29, 2.3.1.37 | 100214553 | -
MNXR628_i: succinyl-CoA:glycine C-succinyltransferase (decarboxylating) | H(+) + glycine + succinyl-CoA(5-) <=> CoA + CO(2) + 5-aminolevulinate | intracellular | 2.3.1.37 | 100213708 | -
MNXR2795_i: S-Adenosyl-L-methionine:glycine N-methyltransferase | H(+) + S-adenosyl-L-homocysteine + sarcosine <=> S-adenosyl-L-methionine + glycine | intracellular | 2.1.1.156, 2.1.1.162, 2.1.1.20 | 100206590 or 100214633 | -
MNXR33777_i: Glycine:2-oxoglutarate aminotransferase | 2-oxoglutarate + glycine <=> glyoxylate + L-glutamate | intracellular | 2.6.1.4, 2.6.1.44 | 100197706 | -
MNXR32268_i: 3-Phosphoserine:2-oxoglutarate aminotransferase | 2-oxoglutarate + O-phospho-L-serine <=> 3-phospho-hydroxypyruvate + L-glutamate | intracellular | 2.6.1.52 | 100206187 | -
MNXR14580_i: Glycine:ferricytochrome-c oxidoreductase (deaminating) | H2O + 2 ferricytochrome c + glycine <=> 2 H(+) + NH4(+) + 2 ferrocytochrome c + glyoxylate | intracellular | 1.4.2.1 | 100197706 | -
MNXR2774_i: glycine:oxygen oxidoreductase (deaminating) | H2O + glycine + dioxygen <=> NH4(+) + hydrogen peroxide + glyoxylate | intracellular | 1.4.3.19, 1.4.3.3 | 100197706 | -
MNXR1358_i: L-cystathionine cysteine-lyase (deaminating; 2-oxobutanoate-forming) | H2O + L-cystathionine dizwitterion <=> NH4(+) + 2-oxobutanoate + L-cysteine zwitterion | intracellular | 4.4.1.1 | 100214967 | -

Genes: 100201970, 100202418, 100200022, 100206241, 100198995, 100211693, 100206048, 100204966, 100200310, 100209590, 100209141, 100214967, 100197094, 100206187, 100197405, 100214335, 100198722, 100201405, 100202856, 100199685, 100211796, 100215910, 100215415, 100214553, 100209748, 100213708, 100203520, 100206590, 100214633, 100197706